Lipopolysaccharide biosynthesis in Rhodovulum marinum

Class: Bacterial outer membrane biogenesis. Proteins placed by automatic annotation (unreviewed entries).

Member: 3-deoxy-8-phosphooctulonate synthase (EC 2.5.1.55). Genes: kdsA (EV662_105231, A0A4R2PYY4)
  D-arabinose 5-phosphate + phosphoenolpyruvate + H2O = 3-deoxy-alpha-D-manno-2-octulosonate-8-phosphate + phosphate [RHEA:14053]
